Organism: Spirodela polyrhiza
Source: MapMan bin assignment (PLAZA 5.0)

Genes assigned to this bin (1):
- Spipo6G0029900

MapMan bin: Cellular respiration > pyruvate oxidation > mitochondrial pyruvate dehydrogenase complex > dihydrolipoamide dehydrogenase component E3
Identifier: 2.2.1.3
Parent bin: Cellular respiration > pyruvate oxidation > mitochondrial pyruvate dehydrogenase complex
